Organism: Oryza barthii
Source: PlantRegMap
Method: promoter scan with the factor's binding motif, no further support

Genes with the motif in their promoter (553):
EIF6, EPlOBAG00000000007, EPlOBAG00000000687, EPlOBAG00000000699, EPlOBAG00000000700, EPlOBAG00000001487, EPlOBAG00000001874, EPlOBAG00000001875, EPlOBAG00000001885, EPlOBAG00000001908, EPlOBAG00000001971, EPlOBAG00000002030, EPlOBAG00000002031, EPlOBAG00000002051, EPlOBAG00000002110, EPlOBAG00000002124, EPlOBAG00000002397, EPlOBAG00000002561, EPlOBAG00000002785, MCM7, MED11, OBART01G00210, OBART01G01290, OBART01G01420, OBART01G01470,
OBART01G02270, OBART01G02890, OBART01G05150, OBART01G05240, OBART01G05410, OBART01G05920, OBART01G06650, OBART01G07770, OBART01G07780, OBART01G08400, OBART01G08730, OBART01G09030, OBART01G09530, OBART01G09680, OBART01G10650, OBART01G10660, OBART01G11740, OBART01G12300, OBART01G13330, OBART01G13410, OBART01G13870, OBART01G14040, OBART01G14640, OBART01G16720, OBART01G16840,
OBART01G17470, OBART01G17490, OBART01G18020, OBART01G18650, OBART01G20990, OBART01G21790, OBART01G22340, OBART01G22880, OBART01G22920, OBART01G23100, OBART01G26100, OBART01G27870, OBART01G28170, OBART01G29110, OBART01G29830, OBART01G30060, OBART01G30150, OBART01G31000, OBART01G31410, OBART01G31990, OBART01G32210, OBART01G34730, OBART01G35240, OBART01G35280, OBART01G36200,
OBART01G36310, OBART01G37150, OBART01G37450, OBART01G37540, OBART01G37710, OBART01G39770, OBART01G40370, OBART01G41030, OBART01G41110, OBART01G41130, OBART01G41500, OBART01G43360, OBART01G44140, OBART02G00290, OBART02G00650, OBART02G01170, OBART02G01270, OBART02G01660, OBART02G01730, OBART02G02230, OBART02G03210, OBART02G04380, OBART02G04490, OBART02G05280, OBART02G06580,
OBART02G07150, OBART02G08550, OBART02G08700, OBART02G09190, OBART02G09260, OBART02G09400, OBART02G09630, OBART02G11340, OBART02G12250, OBART02G14350, OBART02G15140, OBART02G16090, OBART02G17080, OBART02G17560, OBART02G18430, OBART02G20640, OBART02G20720, OBART02G20950, OBART02G22590, OBART02G23190, OBART02G23200, OBART02G23780, OBART02G24930, OBART02G25230, OBART02G25350,
OBART02G25730, OBART02G25740, OBART02G25750, OBART02G27520, OBART02G28120, OBART02G28740, OBART02G29010, OBART02G29080, OBART02G30050, OBART02G30430, OBART02G31240, OBART02G31610, OBART02G31970, OBART02G32050, OBART02G33210, OBART02G33220, OBART02G33340, OBART02G33470, OBART02G34390, OBART02G34980, OBART02G35220, OBART02G35500, OBART02G36410, OBART02G36660, OBART02G36730,
OBART02G36960, OBART02G37040, OBART02G37200, OBART02G38230, OBART03G00390, OBART03G00920, OBART03G01210, OBART03G02240, OBART03G02500, OBART03G03160, OBART03G03270, OBART03G03620, OBART03G03730, OBART03G03980, OBART03G04630, OBART03G05170, OBART03G05220, OBART03G05430, OBART03G05870, OBART03G07940, OBART03G10040, OBART03G10050, OBART03G11540, OBART03G11800, OBART03G11810,
OBART03G12360, OBART03G13140, OBART03G14150, OBART03G14160, OBART03G14210, OBART03G15180, OBART03G15750, OBART03G15890, OBART03G15940, OBART03G16540, OBART03G18890, OBART03G19520, OBART03G20030, OBART03G20690, OBART03G21340, OBART03G24420, OBART03G26620, OBART03G27670, OBART03G28720, OBART03G29470, OBART03G30150, OBART03G30780, OBART03G31280, OBART03G31480, OBART03G31550,
OBART03G32310, OBART03G33110, OBART03G33210, OBART03G33240, OBART03G33390, OBART03G34290, OBART03G34340, OBART03G34350, OBART03G36070, OBART03G37290, OBART03G37710, OBART03G38070, OBART03G38460, OBART03G38470, OBART03G38670, OBART03G38680, OBART03G39040, OBART03G39810, OBART03G40060, OBART03G40880, OBART03G41050, OBART03G41180, OBART04G00230, OBART04G03270, OBART04G04390,
OBART04G04400, OBART04G04750, OBART04G05030, OBART04G08860, OBART04G10180, OBART04G10400, OBART04G10420, OBART04G11050, OBART04G11790, OBART04G12180, OBART04G12340, OBART04G13110, OBART04G16690, OBART04G17070, OBART04G17440, OBART04G18210, OBART04G18350, OBART04G18560, OBART04G18570, OBART04G18990, OBART04G19850, OBART04G21350, OBART04G22030, OBART04G23140, OBART04G23840,
OBART04G25340, OBART04G25630, OBART04G26500, OBART04G27210, OBART04G27380, OBART04G28680, OBART04G29010, OBART04G30070, OBART04G30300, OBART04G30370, OBART05G00160, OBART05G00240, OBART05G00820, OBART05G01240, OBART05G02880, OBART05G03380, OBART05G03390, OBART05G06370, OBART05G06940, OBART05G07620, OBART05G07630, OBART05G10440, OBART05G10650, OBART05G12390, OBART05G13250,
OBART05G13550, OBART05G13560, OBART05G16350, OBART05G16690, OBART05G17330, OBART05G17340, OBART05G17380, OBART05G17970, OBART05G18310, OBART05G19070, OBART05G19080, OBART05G19250, OBART05G19400, OBART05G19580, OBART05G20230, OBART05G20400, OBART05G20660, OBART05G21060, OBART05G21170, OBART05G21440, OBART05G21800, OBART05G21930, OBART05G23440, OBART05G23560, OBART05G23890,
OBART05G24190, OBART05G24550, OBART05G25220, OBART05G25500, OBART05G25720, OBART05G26130, OBART05G27700, OBART06G01870, OBART06G01900, OBART06G02170, OBART06G02380, OBART06G02990, OBART06G03110, OBART06G05020, OBART06G07230, OBART06G07500, OBART06G07770, OBART06G08050, OBART06G08160, OBART06G08320, OBART06G09060, OBART06G09180, OBART06G09470, OBART06G09630, OBART06G10300,
OBART06G10340, OBART06G10740, OBART06G11020, OBART06G12090, OBART06G14070, OBART06G16480, OBART06G18230, OBART06G18790, OBART06G19390, OBART06G19840, OBART06G19930, OBART06G21050, OBART06G21250, OBART06G21370, OBART06G21900, OBART06G22580, OBART06G23080, OBART06G23130, OBART06G25090, OBART06G25640, OBART06G25870, OBART06G25940, OBART06G26400, OBART06G26720, OBART06G27620,
OBART07G01270, OBART07G02370, OBART07G02440, OBART07G02650, OBART07G03220, OBART07G04530, OBART07G04590, OBART07G04960, OBART07G05480, OBART07G05510, OBART07G05520, OBART07G06220, OBART07G06670, OBART07G08590, OBART07G08670, OBART07G08740, OBART07G09320, OBART07G10630, OBART07G11940, OBART07G14810, OBART07G14850, OBART07G16090, OBART07G16290, OBART07G16300, OBART07G16330,
OBART07G19140, OBART07G20560, OBART07G21890, OBART07G21980, OBART07G22970, OBART07G23150, OBART07G23170, OBART07G23230, OBART07G23260, OBART07G23280, OBART07G23620, OBART07G23830, OBART07G23870, OBART07G25940, OBART07G26940, OBART07G27010, OBART07G27430, OBART07G27440, OBART08G00090, OBART08G00630, OBART08G00640, OBART08G01490, OBART08G02850, OBART08G03410, OBART08G04570,
OBART08G04600, OBART08G05580, OBART08G06000, OBART08G06160, OBART08G07120, OBART08G08270, OBART08G08370, OBART08G08680, OBART08G09820, OBART08G10690, OBART08G10860, OBART08G11050, OBART08G11680, OBART08G12410, OBART08G12670, OBART08G12790, OBART08G13000, OBART08G13100, OBART08G14800, OBART08G14810, OBART08G14860, OBART08G14910, OBART08G14920, OBART08G18640, OBART08G18770,
OBART08G19470, OBART08G19780, OBART08G20210, OBART08G20420, OBART08G20470, OBART08G20790, OBART08G21010, OBART08G21260, OBART08G21590, OBART08G22350, OBART08G23090, OBART08G23440, OBART09G01840, OBART09G03100, OBART09G03280, OBART09G03790, OBART09G04420, OBART09G04720, OBART09G04990, OBART09G05070, OBART09G08190, OBART09G08510, OBART09G09860, OBART09G10020, OBART09G11600,
OBART09G11710, OBART09G13400, OBART09G14140, OBART09G14250, OBART09G14910, OBART09G15700, OBART09G16040, OBART09G16330, OBART09G17030, OBART09G17730, OBART09G17760, OBART09G18120, OBART09G18200, OBART09G18960, OBART09G19370, OBART10G00270, OBART10G00510, OBART10G01910, OBART10G03570, OBART10G04900, OBART10G07240, OBART10G07910, OBART10G09750, OBART10G09820, OBART10G09980,
OBART10G10150, OBART10G13580, OBART10G14330, OBART10G14360, OBART10G14760, OBART10G15600, OBART10G16710, OBART10G17330, OBART10G17360, OBART10G17450, OBART10G17930, OBART10G18730, OBART10G19050, OBART11G02040, OBART11G03710, OBART11G04390, OBART11G05450, OBART11G05460, OBART11G05910, OBART11G06480, OBART11G06780, OBART11G08940, OBART11G10450, OBART11G11870, OBART11G13190,
OBART11G13210, OBART11G13220, OBART11G13590, OBART11G15050, OBART11G15810, OBART11G16590, OBART11G16600, OBART11G16620, OBART11G17770, OBART11G17780, OBART11G18090, OBART11G18780, OBART11G19860, OBART11G21640, OBART11G21650, OBART11G21660, OBART11G22150, OBART11G22420, OBART11G22450, OBART11G23860, OBART12G00320, OBART12G01220, OBART12G01860, OBART12G02200, OBART12G03550,
OBART12G03610, OBART12G03620, OBART12G03780, OBART12G05980, OBART12G06090, OBART12G06280, OBART12G06630, OBART12G07040, OBART12G07800, OBART12G08490, OBART12G09620, OBART12G10270, OBART12G13120, OBART12G13400, OBART12G14570, OBART12G15820, OBART12G16070, OBART12G17070, OBART12G17310, OBART12G17490, OBART12G17780, OBART12G18020, OBART12G18400, OBART12G18700, OBART12G18720,
OBART12G18990, OBART12G19290, OBART12G19910

Regulon: OBART01G29920 targets
